Organism: Sorghum bicolor
Source: SorghumBicolorCyc table of 20230103 (computationally predicted pathway/genome database)
The source copy stores no step order; order and directions below are inferred from shared metabolites.

Reaction steps:
1. GDP-β-L-gulose <=> GDP-α-D-mannose (EC 5.1.3)
   enzyme: enzyme, encoded by Sobic.005G168600, Sobic.001G247600
2. GDP-α-D-mannose <=> GDP-β-L-galactose (EC 5.1.3.18)
   enzyme: GDP-D-mannose:GDP-L-gulose epimerase, encoded by Sobic.001G247600, Sobic.005G168600

Genes (2): Sobic.005G168600, Sobic.001G247600

This is the pathway GDP-L-galactose biosynthesis

Identifier: PWY-5115
Pathway class: GDP-sugar Biosynthesis
Linked pathways: GDP-α-D-mannose -> GDP-mannose biosynthesis; GDP-β-L-galactose -> L-ascorbate biosynthesis I (L-galactose pathway)
Evidence in the reference record: computational

Summary (from the reference record of this pathway):
General Information: GDP-L-galactose is a nucleotide-sugar that is used as biosynthetic precursor of L-galactosyl residues in polysaccharides and oligosaccharides in plants [PMID 15134748, 14991405]. The L-galactosyl residues of cell wall polysaccharides, as well as those of glycoproteins only represent relatively minor components of those compounds, which helps explain the relative scarcity of information available concerning their biosynthesis. Importantly, GDP-L-galactose is also used in L-ascorbate biosynthesis I (L-galactose pathway) in plants. Enzymatic steps: The key enzyme for the conversion of GDP-D-mannose to GDP-L-galactose is the bifunctional GDP-D-mannose 3",5"-epimerase (GME) which catalyzes the reversible, dual epimerization of GDP-D-mannose into both GDP-L-galactose and GDP-L-gulose [PMID 12954627, 16413588].
